# Cell cycle organisation > mitosis and meiosis > chromatin condensation > condensin II complex > component CAP-G2

Organism: Lolium perenne
Source: MapMan bin assignment (PLAZA 5.0)

Genes assigned to this bin (1):
- V3.Lp_chr4_0G9768

Identifier: 13.3.1.3.2
Parent bin: Cell cycle organisation > mitosis and meiosis > chromatin condensation > condensin II complex
